# RNA biosynthesis > transcriptional regulation > bZIP  transcription factor superfamily > transcription factor (DOG)

Organism: Solanum lycopersicum
Source: MapMan bin assignment (MapMan store resource 539)

Genes assigned to this bin (10):
- Solyc02g073580
- LOC101257823 (protein ZW2-like)
- Solyc03g006120
- LOC104646037 (protein DELAY OF GERMINATION 1-like)
- LOC101249637 (protein RESPONSE TO ABA AND SALT 1)
- Solyc12g014300
- LOC101244373 (protein DELAY OF GERMINATION 1-like)
- LOC101248798 (protein DOG1-like 3)
- Solyc09g005610
- Solyc02g073570

Identifier: 15.5.4.2
Parent bin: RNA biosynthesis > transcriptional regulation > bZIP  transcription factor superfamily
